Aminoacyl-tRNA biosynthesis in unclassified Clostridiales 5 (metagenomic species pangenome msp_1136)
Subsystem of Gut microbiome atlas model msp_1136, a genome-scale metabolic model of unclassified Clostridiales 5 (metagenomic species pangenome msp_1136). It holds 14 reactions.
The model file names no subsystems; reactions are grouped by the subsystem or pathway that their identifiers have in BiGG, VMH, KEGG or MetaCyc, so a group may be only a fragment of its pathway.

- ATP + H+ + L-Tyrosine + tRNA(Tyr) → PPi + AMP + L-Tyrosyl-tRNA(Tyr) in the cytosol. L-Tyrosine:tRNA(Tyr) ligase (AMP-forming) (EC 6.1.1.1), no gene assigned.
- ATP + L-Alanine + H+ + tRNA(Ala) → PPi + AMP + L-Alanyl-tRNA in the cytosol. L-Alanine:tRNA(Ala) ligase (AMP-forming) (EC 6.1.1.7), no gene assigned.
- ATP + L-Arginine + H+ + tRNA(Arg) → PPi + AMP + L-Arginyl-tRNA in the cytosol. L-Arginine:tRNA(Arg) ligase (AMP-forming) (EC 6.1.1.19), no gene assigned.
- ATP + H+ + L-Asparagine + tRNA(Asn) → PPi + AMP + Asn-tRNA(Asn) in the cytosol. L-Asparagine:tRNA(Asn) ligase (AMP-forming) (EC 6.1.1.22), no gene assigned.
- ATP + H+ + L-Cysteine + tRNA(Cys) → PPi + AMP + L-Cysteinyl-tRNA(Cys) in the cytosol. L-Cysteine:tRNA(Cys) ligase (AMP-forming) (EC 6.1.1.16), no gene assigned.
- ATP + H+ + L-Histidine + tRNA(His) → PPi + AMP + L-Histidyl-tRNA(His) in the cytosol. L-Histidine:tRNA(His) ligase (AMP-forming) (EC 6.1.1.21), no gene assigned.
- ATP + H+ + L-Isoleucine + tRNA(Ile) → PPi + AMP + L-Isoleucyl-tRNA(Ile) in the cytosol. L-Isoleucine:tRNA(Ile) ligase (AMP-forming) (EC 6.1.1.5), no gene assigned.
- ATP + H+ + L-Leucine + tRNA(Leu) → PPi + AMP + L-Leucyl-tRNA in the cytosol. L-Leucine:tRNA(Leu) ligase (AMP-forming) (EC 6.1.1.4), no gene assigned.
- ATP + L-Methionine + H+ + tRNA(Met) → PPi + AMP + L-Methionyl-tRNA in the cytosol. L-Methionine:tRNAMet ligase (AMP-forming) (EC 6.1.1.10), no gene assigned.
- ATP + L-Phenylalanine + H+ + tRNA(Phe) → PPi + AMP + L-Phenylalanyl-tRNA(Phe) in the cytosol. L-Phenylalanine:tRNA(Ala) ligase (AMP-forming) (EC 6.1.1.20), no gene assigned.
- ATP + H+ + L-Proline + tRNA(Pro) → PPi + AMP + L-Prolyl-tRNA(Pro) in the cytosol. L-Proline:tRNA(Pro) ligase (AMP-forming) (EC 6.1.1.15), no gene assigned.
- ATP + L-Serine + tRNA(Ser) → PPi + AMP + L-Seryl-tRNA(Ser) in the cytosol. L-Serine:tRNA(Ser) ligase (AMP-forming) (EC 6.1.1.11), no gene assigned.
- ATP + H+ + L-Valine + tRNA(Val) → PPi + AMP + L-Valyl-tRNA(Val) in the cytosol. L-Valine:tRNAVal ligase (AMP-forming) (EC 6.1.1.9), no gene assigned.
- ATP + L-Aspartate + H+ + tRNA(Asp) → PPi + AMP + L-Aspartyl-tRNA(Asp) in the cytosol. L-Aspartate:tRNA(Asp) ligase (AMP-forming) (EC 6.1.1.12, 6.1.1.23), no gene assigned.